RNA biosynthesis > RNA polymerase I-dependent transcription > TFIf basal transcription factor heterodimer > large subunit NRPA13
Glycine max, MapMan bin assignment (MapMan store resource 533)

Identifier: 15.2.5.2
Parent bin: RNA biosynthesis > RNA polymerase I-dependent transcription > TFIf basal transcription factor heterodimer

Genes assigned to this bin (1):
- LOC100812427 (DNA-directed RNA polymerase I subunit rpa49)
